One subsystem of AGORA2 Clostridium fimetarium DSM 9179, a genome-scale metabolic model of Clostridium fimetarium DSM 9179, version 2.01: 3 reactions and 2 genes.

reaction | equation | compartment | EC | gene rule | PMID
6, 7-Dihydropteridine Reductase | 6,7-dihydrobiopterin + H+ + NADH → NAD+ + 5,6,7,8-tetrahydrobiopterin | cytosol | 1.5.1.34 | BMY18_RS04210 | -
GTP Cyclohydrolase I | GTP + H2O → 7,8-dihydroneopterin 3-triphosphate(4-) + Formate + H+ | cytosol | 3.5.4.16 | BMY18_RS17155 | -
NADPH:6, 7-Dihydropteridine Oxidoreductase Ec:1.5.1.34 | 6,7-dihydrobiopterin + H+ + NADPH → NADP+ + 5,6,7,8-tetrahydrobiopterin | cytosol | - | BMY18_RS04210 | -

Genes: BMY18_RS04210, BMY18_RS17155

Subsystem: Tetrahydrobiopterin metabolism